Organism: Helianthus annuus
Source: MapMan bin assignment (PLAZA 5.0)

Genes assigned to this bin (2):
- HanXRQChr02g0036871
- HanXRQChr14g0453051

MapMan bin: Lipid metabolism > glycerolipid biosynthesis > phosphatidylethanolamine > mitochondrial phosphatidylserine decarboxylation pathway > phosphatidylserine-transfer-dependent route > UPS2-Mdm35 phospholipid transfer complex > component UPS2
Identifier: 5.2.4.3.1.1.1
Parent bin: Lipid metabolism > glycerolipid biosynthesis > phosphatidylethanolamine > mitochondrial phosphatidylserine decarboxylation pathway > phosphatidylserine-transfer-dependent route > UPS2-Mdm35 phospholipid transfer complex
